Phenylalanine metabolism - Mageeibacillus indolicus
KEGG pathway clo00360
Organism: Mageeibacillus indolicus (Prokaryotes > Bacteria > Clostridia > Mageeibacillus)
The steps and any description are KEGG's general ones. This genome's genes are matched to them by orthology.
Class: Metabolism > Amino acid metabolism

## Reactions
- (3S)-3-Hydroxyadipyl-CoA => 3-Oxoadipyl-CoA. (3S)-3-Hydroxyadipyl-CoA + NAD+ <=> 3-Oxoadipyl-CoA + NADH + H+ (R06941, EC 1.1.1.157). Catalysed by 3-hydroxybutyryl-CoA dehydrogenase: HMPREF0868_1448.
- Phenylacetyl-CoA => Phenylacetic acid. Phenylacetyl-CoA + H2O <=> Phenylacetic acid + CoA (R09840, EC 3.1.2.-). Catalysed by acyl-CoA thioesterase: HMPREF0868_0256.
